Pathway: Motor proteins - Gossypium raimondii
KEGG pathway gra04814
Organism: Gossypium raimondii (Eukaryotes > Plants > Eudicots > Mallow family)
Derived from the reference map by orthology, which does not show that the pathway is active here.
Class: Cellular Processes > Cell motility

Genes
* 105785225: uncharacterized protein LOC105785225 isoform X1 [K10418]
* 105779677: uncharacterized protein LOC105779677 [K10418]
* 105785659: uncharacterized protein LOC105785659 [K10418]
* 105786485: dynein light chain 1, cytoplasmic [K10418]
* 105767539: uncharacterized protein LOC105767539 [K10418]
* 105772691: uncharacterized protein LOC105772691 [K10418]
* 105776792: uncharacterized protein LOC105776792 [K10418]
* 105772255: uncharacterized protein LOC105772255 [K10418]
* 105778242: uncharacterized protein LOC105778242 [K10418]
* 105768312: dynein light chain 1, cytoplasmic [K10418]
* 105796844: uncharacterized protein LOC105796844 [K10418]
* 105799073: uncharacterized protein LOC105799073 [K10418]
* 105761261: uncharacterized protein LOC105761261 [K10418]
* 105761050: F-actin-capping protein subunit alpha [K10364]
* 105769881: probable F-actin-capping protein subunit beta [K10365]
* 105767962: tubulin alpha chain [K07374]
* 105795157: tubulin alpha-4 chain [K07374]
* 105797271: tubulin alpha-1 chain [K07374]
* 105804456: tubulin alpha-5 chain [K07374]
* 105802543: tubulin alpha-3 chain [K07374]
* 105779211: tubulin alpha-2 chain [K07374]
* 105769397: tubulin alpha-4 chain [K07374]
* 105776807: tubulin alpha chain-like [K07374]
* 105782720: tubulin alpha-5 chain [K07374]
* 105782220: tubulin alpha-5 chain [K07374]
* 105773055: tubulin alpha-3 chain [K07374]
* 105793753: tubulin beta-4 chain [K07375]
* 105784425: tubulin beta chain [K07375]
* 105789129: tubulin beta-7 chain [K07375]
* 105789131: tubulin beta-9 chain [K07375]
* 105789132: tubulin beta-9 chain [K07375]
* 105788752: tubulin beta-8 chain [K07375]
* 105792200: tubulin beta-9 chain [K07375]
* 105792218: tubulin beta-7 chain [K07375]
* 105793899: tubulin beta-5 chain [K07375]
* 105783702: tubulin beta-2 chain [K07375]
* 105773063: tubulin beta-6 chain [K07375]
* 105768884: tubulin beta-2 chain [K07375]
* 105768919: tubulin beta-6 chain [K07375]
* 105768985: tubulin beta-5 chain [K07375]
* 105799913: tubulin beta-2 chain [K07375]
* 105800054: tubulin beta chain [K07375]
* 105798541: tubulin beta-8 chain [K07375]
* 105804582: tubulin beta chain isoform X1 [K07375]
* 105761568: tubulin beta-5 chain [K07375]
* 105802774: tubulin gamma-1 chain [K10389]
* 105763889: tubulin gamma-1 chain [K10389]
* 105790340: kinesin-like protein KIN-UB [K10396; EC 5.6.1.3]
* 105802607: kinesin-like protein KIN-UB isoform X1 [K10396; EC 5.6.1.3]
* 105786332: kinesin-like protein KIN-5C [K10398]
* 105788912: kinesin-like protein KIN-5D [K10398]
* 105799663: kinesin-like protein KIN-5C [K10398]
* 105767837: kinesin-like protein KIN-5D [K10398]
* 105768204: kinesin-like protein KIN-5B isoform X1 [K10398]
* 105787976: kinesin-like protein NACK1 [K11498]
* 105795355: kinesin-like protein KIN-7E [K11498]
* 105765645: kinesin-like protein NACK1 [K11498]
* 105773958: kinesin-like protein KIN-7N [K11498]
* 105780251: kinesin-like protein KIN-7D, mitochondrial [K11498]
* 105782682: kinesin-like protein KIN-7D, mitochondrial [K11498]
* 105782731: kinesin-like protein KIN-7K, chloroplastic [K11498]
* 105783862: kinesin-like protein KIN-7B isoform X1 [K11498]
* 105769279: kinesin-like protein KIN-7F [K11498]
* 105774764: kinesin-like protein KIN-7F [K11498]
* 105770413: kinesin-like protein KIN-7C, mitochondrial [K11498]
* 105797284: kinesin-like protein KIN-7N [K11498]
* 105799562: kinesin-like protein KIN-7K, chloroplastic isoform X1 [K11498]
* 105803737: kinesin-like protein KIN-7G isoform X1 [K11498]
* 105761579: kinesin-like protein KIN-7O [K11498]
* 105763230: kinesin-like protein KIN-7H [K11498]
* 105772927: kinesin-like protein KIN-7D, mitochondrial isoform X1 [K11498]
* 105788517: kinesin-like protein KIN-8A isoform X1 [K26157]
* 105804093: kinesin-like protein KIN-8B [K26157]
* 105765525: kinesin-like protein KIN-10C isoform X1 [K10403]
* 105780741: kinesin-like protein KIN-10B [K10403]
* 105795266: kinesin-like protein KIN-12D [K10400]
* 105766200: kinesin-like protein KIN-12B [K10400]
* 105777477: kinesin-like protein KIN-12B isoform X1 [K10400]
* 105782495: kinesin-like protein KIN-12F isoform X1 [K10400]
* 105768338: kinesin-like protein KIN-12E [K10400]
* 105798911: kinesin-like protein KIN-12C [K10400]
* 105777949: kinesin-like protein KIN-13B [K10393]
* 105792890: kinesin-like protein KIN-13B isoform X1 [K10393]
* 105777398: kinesin-like protein KIN-13A [K10393]
* 105769795: kinesin-like protein KIN-13B [K10393]
* 105776183: kinesin-like protein KIN-13B [K10393]
* 105798850: kinesin-like protein KIN-13A [K10393]
* 105800744: kinesin-like protein KIN-13A [K10393]
* 105780108: kinesin-like protein KIN-14N isoform X1 [K10405; EC 5.6.1.4]
* 105776347: kinesin-like protein KIN-14C [K10405; EC 5.6.1.4]
* 105768228: kinesin-like protein KIN-14C [K10405; EC 5.6.1.4]
* 105768261: kinesin-like protein KIN-14N isoform X3 [K10405; EC 5.6.1.4]
* 105786195: kinesin-like protein KIN-14L [K10406]
* 105794524: kinesin-like protein KIN-14I isoform X1 [K10406]
* 105782305: kinesin-like protein KIN-14F isoform X1 [K10406]
* 105775530: kinesin-like protein KIN-14Q [K10406]
* 105789126: kinesin-like protein KIN-14J isoform X1 [K10406]
* 105791445: kinesin-like protein KIN-14I isoform X1 [K10406]
* 105783605: kinesin-like protein KIN-14G [K10406]
* 105770517: kinesin-like protein KIN-14R [K10406]
* 105768594: kinesin-like protein KIN-14F [K10406]
* 105801727: kinesin-like protein KIN-14P isoform X1 [K10406]
* 105761020: LOW QUALITY PROTEIN: kinesin-like protein KIN-14S [K10406]
* 105761089: kinesin-like protein KIN-14F isoform X1 [K10406]
* 105763567: kinesin-like protein KIN-14R [K10406]
* 105798677: kinesin-like protein KIN-14K [K10406]
* 128041382: kinesin-like protein KIN-14F [K10406]
* 105779639: myosin-2 [K10357]
* 105794390: myosin-17 [K10357]
* 105792297: myosin-16 isoform X3 [K10357]
* 105792329: LOW QUALITY PROTEIN: myosin-6 [K10357]
* 105792605: LOW QUALITY PROTEIN: myosin-9 [K10357]
* 105798591: myosin-8 [K10357]
* 105804666: LOW QUALITY PROTEIN: myosin-9 [K10357]
* 105800336: myosin-8 [K10357]
* 105783745: myosin-2 [K10357]
* 105768244: myosin-17 isoform X1 [K10357]
* 105783509: myosin-17 [K10357]
* 105768319: myosin-2 isoform X1 [K10357]
* 105768345: myosin-15 [K10357]
* 105776708: myosin-17 [K10357]
* 105778289: myosin-6 [K10357]
* 105788107: actin-7 [K10355]
* 105779555: actin [K10355]
* 105779793: actin-58 [K10355]
* 105782195: actin [K10355]
* 105786504: actin [K10355]
* 105788833: actin [K10355]
* 105789973: actin [K10355]
* 105791336: actin [K10355]
* 105795454: actin-100 [K10355]
* 105802304: actin-7 [K10355]
* 105802305: actin-7 [K10355]
* 105772567: actin-100 [K10355]
* 105776423: actin [K10355]
* 105779856: actin-7 isoform X1 [K10355]
* 105784147: actin [K10355]
* 105784906: actin-7 [K10355]
* 105786004: actin-100 [K10355]
* 105791274: actin-7 [K10355]
* 105799852: actin [K10355]
* 105780298: peroxisomal and mitochondrial division factor 1 [K10374]
